L-proline biosynthesis in Moraxella caprae

Class: Amino-acid biosynthesis. Proteins placed by automatic annotation (unreviewed entries).

Sub-pathway: L-glutamate 5-semialdehyde from L-glutamate
Step 1 of 2: glutamate 5-kinase (EC 2.7.2.11). Genes: proB (NCTC12877_02050, A0A378R373)
  L-glutamate + ATP = L-glutamyl 5-phosphate + ADP [RHEA:14877]
Step 2 of 2: glutamate-5-semialdehyde dehydrogenase (EC 1.2.1.41). Genes: proA (NCTC12877_00393, A0A378QXZ0)
  L-glutamate 5-semialdehyde + phosphate + NADP(+) = L-glutamyl 5-phosphate + NADPH + H(+) [RHEA:19541]

Sub-pathway: L-proline from L-glutamate 5-semialdehyde
Step 1 of 1: pyrroline-5-carboxylate reductase (EC 1.5.1.2). Genes: proC (NCTC12877_02679, A0A378R2W6)
  L-proline + NAD(+) = (S)-1-pyrroline-5-carboxylate + NADH + 2 H(+) [RHEA:14105]
  L-proline + NADP(+) = (S)-1-pyrroline-5-carboxylate + NADPH + 2 H(+) [RHEA:14109]
